# Ribosome - Caldilinea aerophila
KEGG pathway cap03010
Organism: Caldilinea aerophila (Prokaryotes > Bacteria > Chloroflexota > Caldilinea)
Genes are placed on KEGG's reference pathway by orthology. The organism may not use every step.
Class: Genetic Information Processing > Translation

[Genes]
  CLDAP_39600: hypothetical protein [K02945]
  rpsA (CLDAP_05010): 30S ribosomal protein S1 [K02945]
  rpsB (CLDAP_41100): 30S ribosomal protein S2 [K02967]
  rpsC (CLDAP_04040): 30S ribosomal protein S3 [K02982]
  rpsD (CLDAP_03840): 30S ribosomal protein S4 [K02986]
  rpsE (CLDAP_03930): 30S ribosomal protein S5 [K02988]
  rpsF (CLDAP_17450): 30S ribosomal protein S6 [K02990]
  rpsG (CLDAP_04140): 30S ribosomal protein S7 [K02992]
  rpsH (CLDAP_03960): 30S ribosomal protein S8 [K02994]
  rpsI (CLDAP_03790): 30S ribosomal protein S9 [K02996]
  rpsJ (CLDAP_04110): 30S ribosomal protein S10 [K02946]
  rpsK (CLDAP_03850): 30S ribosomal protein S11 [K02948]
  rpsL (CLDAP_04150): 30S ribosomal protein S12 [K02950]
  rpsM (CLDAP_03860): 30S ribosomal protein S13 [K02952]
  rpsN (CLDAP_03970): 30S ribosomal protein S14 [K02954]
  rpsO (CLDAP_01480): 30S ribosomal protein S15 [K02956]
  rpsP (CLDAP_37830): 30S ribosomal protein S16 [K02959]
  rpsQ (CLDAP_04010): 30S ribosomal protein S17 [K02961]
  rpsR (CLDAP_17440): 30S ribosomal protein S18 [K02963]
  rpsS (CLDAP_04060): 30S ribosomal protein S19 [K02965]
  rpsT (CLDAP_12480): 30S ribosomal protein S20 [K02968]
  rpsU (CLDAP_39450): 30S ribosomal protein S21 [K02970]
  rplA (CLDAP_14840): 50S ribosomal protein L1 [K02863]
  rplB (CLDAP_04070): 50S ribosomal protein L2 [K02886]
  rplC (CLDAP_04100): 50S ribosomal protein L3 [K02906]
  rplD (CLDAP_04090): 50S ribosomal protein L4 [K02926]
  rplE (CLDAP_03980): 50S ribosomal protein L5 [K02931]
  rplF (CLDAP_03950): 50S ribosomal protein L6 [K02933]
  rplL (CLDAP_14870): 50S ribosomal protein L7/L12 [K02935]
  rplI (CLDAP_41010): 50S ribosomal protein L9 [K02939]
  rplJ (CLDAP_14860): 50S ribosomal protein L10 [K02864]
  rplK (CLDAP_14830): 50S ribosomal protein L11 [K02867]
  rplM (CLDAP_03800): 50S ribosomal protein L13 [K02871]
  rplN (CLDAP_04000): 50S ribosomal protein L14 [K02874]
  rplO (CLDAP_03910): 50S ribosomal protein L15 [K02876]
  rplP (CLDAP_04030): 50S ribosomal protein L16 [K02878]
  rplQ (CLDAP_03820): 50S ribosomal protein L17 [K02879]
  rplR (CLDAP_03940): 50S ribosomal protein L18 [K02881]
  rplS (CLDAP_39850): 50S ribosomal protein L19 [K02884]
  rplT (CLDAP_20870): 50S ribosomal protein L20 [K02887]
  rplU (CLDAP_20650): 50S ribosomal protein L21 [K02888]
  rplV (CLDAP_04050): 50S ribosomal protein L22 [K02890]
  rplW (CLDAP_04080): 50S ribosomal protein L23 [K02892]
  rplX (CLDAP_03990): 50S ribosomal protein L24 [K02895]
  rplY (CLDAP_14700): 50S ribosomal protein L25 [K02897]
  rpmA (CLDAP_20640): 50S ribosomal protein L27 [K02899]
  rpmC (CLDAP_04020): 50S ribosomal protein L29 [K02904]
  rpmD (CLDAP_03920): 50S ribosomal protein L30 [K02907]
  rpmE (CLDAP_20630): 50S ribosomal protein L31 [K02909]
  rpmG (CLDAP_37710): 50S ribosomal protein L33 [K02913]
  rpmH (CLDAP_04240): 50S ribosomal protein L34 [K02914]
  rpmI (CLDAP_20860): 50S ribosomal protein L35 [K02916]
  rpmJ (CLDAP_03870): 50S ribosomal protein L36 [K02919]
  CLDAP_r0010: 16S ribosomal RNA [K01977]
  CLDAP_r0060: 16S ribosomal RNA [K01977]
  CLDAP_r0020: 23S ribosomal RNA [K01980]
  CLDAP_r0050: 23S ribosomal RNA [K01980]
  CLDAP_r0030: 5S ribosomal RNA [K01985]
  CLDAP_r0040: 5S ribosomal RNA [K01985]
